16S rRNA modification in Granulibacter bethesdensis CGDNIH1

Genome GCF_000014285.2 (Alphaproteobacteria); 11 of 16 orthologous groups present.

- RsmA, 16S rRNA A1518 and A1519 N6-dimethyltransferase RsmA/KsgA/DIM1 (COG0030; EC 2.1.1.182): GBCGDNIH1_RS23475 (WP_011632895.1, 286 aa)
  adenosine(1518)/adenosine(1519) in 16S rRNA + 4 S-adenosyl-L-methionine = N(6)-dimethyladenosine(1518)/N(6)-dimethyladenosine(1519) in 16S rRNA + 4 S-adenosyl-L-homocysteine + 4 H(+)
- RsmB, 16S rRNA C967 or C1407 C5-methylase, RsmB/RsmF family (COG0144; EC 2.1.1.176): GBCGDNIH1_RS18255 (WP_011631855.1, 428 aa), GBCGDNIH1_RS21260 (WP_043454260.1, 440 aa)
  cytidine(967) in 16S rRNA + S-adenosyl-L-methionine = 5-methylcytidine(967) in 16S rRNA + S-adenosyl-L-homocysteine + H(+)
- RsmD, 16S rRNA G966 N2-methylase RsmD (COG0742; EC 2.1.1.171): GBCGDNIH1_RS14725 (WP_011631168.1, 188 aa)
  guanosine(966) in 16S rRNA + S-adenosyl-L-methionine = N(2)-methylguanosine(966) in 16S rRNA + S-adenosyl-L-homocysteine + H(+)
- RsmE, 16S rRNA U1498 N3-methylase RsmE (COG1385; EC 2.1.1.193): GBCGDNIH1_RS23440 (WP_011632888.1, 250 aa)
  uridine(1498) in 16S rRNA + S-adenosyl-L-methionine = N(3)-methyluridine(1498) in 16S rRNA + S-adenosyl-L-homocysteine + H(+)
- RsmG, 16S rRNA G527 N7-methylase RsmG (COG0357; EC 2.1.1.170): GBCGDNIH1_RS01440 (WP_232449661.1, 210 aa)
  guanosine(527) in 16S rRNA + S-adenosyl-L-methionine = N(7)-methylguanosine(527) in 16S rRNA + S-adenosyl-L-homocysteine
- RmsH, 16S rRNA C1402 N4-methylase RsmH (COG0275; EC 2.1.1.199): GBCGDNIH1_RS14610 (WP_011631145.1, 334 aa)
  cytidine(1402) in 16S rRNA + S-adenosyl-L-methionine = N(4)-methylcytidine(1402) in 16S rRNA + S-adenosyl-L-homocysteine + H(+)
- RsmI, 16S rRNA C1402 (ribose-2'-O) methylase RsmI (COG0313; EC 2.1.1.198): GBCGDNIH1_RS24350 (WP_025319292.1, 335 aa)
  cytidine(1402) in 16S rRNA + S-adenosyl-L-methionine = 2'-O-methylcytidine(1402) in 16S rRNA + S-adenosyl-L-homocysteine + H(+)
- RimM, 16S rRNA maturation factor RimM (COG0806): GBCGDNIH1_RS20925 (WP_011632386.1, 186 aa)
- RsuA, 16S rRNA U516 or 23S rRNA U2605 pseudouridylate synthase RsuA (COG1187; EC 5.4.99.19): GBCGDNIH1_RS14720 (WP_011631167.1, 251 aa)
  uridine(516) in 16S rRNA = pseudouridine(516) in 16S rRNA
- YbeY, 16S rRNA maturation RNase YbeY (COG0319): GBCGDNIH1_RS12950 (WP_011630824.1, 176 aa)
- RlmE, 16S rRNA U1369 methylase RlmE/FtsJ (COG0293): GBCGDNIH1_RS18245 (WP_011631853.1, 230 aa)
Not found in this genome: RsmC (COG2813), IMP4 (COG2136), Nop10 (COG2260), Tsr3 (COG2042), GAR1 (COG3277)
